GMP biosynthesis in Pseudomonas reidholzensis

Class: Purine metabolism. Proteins placed by automatic annotation (unreviewed entries).

Sub-pathway: GMP from XMP (L-Gln route)
Step 1 of 1: GMP synthase (glutamine-hydrolyzing) (EC 6.3.5.2). Genes: guaA (CCOS865_04573, A0A383S0X2)
  XMP + L-glutamine + ATP + H2O = GMP + L-glutamate + AMP + diphosphate + 2 H(+) [RHEA:11680]
